Organism: Streptomyces coryli. Proteins placed by automatic annotation (unreviewed entries).

Sub-pathway: protein N(6)-(lipoyl)lysine from octanoyl-[acyl-carrier-protein]
Step 1 of 2: lipoyl(octanoyl) transferase (EC 2.3.1.181). Genes: lipB (G5C51_07365, A0A6G4TXF5), lipB (G5C51_14215, A0A6G4U011)
  octanoyl-[ACP] + L-lysyl-[protein] = N(6)-octanoyl-L-lysyl-[protein] + holo-[ACP] + H(+) [RHEA:17665]
Step 2 of 2: lipoyl synthase (EC 2.8.1.8). Genes: lipA (G5C51_14220, A0A6G4U191)
  [[Fe-S] cluster scaffold protein carrying a second [4Fe-4S](2+) cluster] + N(6)-octanoyl-L-lysyl-[protein] + 2 oxidized [2Fe-2S]-[ferredoxin] + 2 S-adenosyl-L-methionine + 4 H(+) = [[Fe-S] cluster scaffold protein] + N(6)-[(R)-dihydrolipoyl]-L-lysyl-[protein] + 4 Fe(3+) + 2 hydrogen sulfide + 2 5'-deoxyadenosine + 2 L-methionine + 2 reduced [2Fe-2S]-[ferredoxin] [RHEA:16585]

Pathway: protein lipoylation via endogenous pathway (protein modification) in Streptomyces coryli.
